Folate biosynthesis - Anopheles darlingi (American malaria mosquito)
KEGG pathway adar00790
Organism: Anopheles darlingi (American malaria mosquito) (Eukaryotes > Animals > Insects > Diptera)
The steps and any description are KEGG's general ones. This genome's genes are matched to them by orthology.
Only part of this genome's gene assignments is listed here.
Class: Metabolism > Metabolism of cofactors and vitamins

Tetrahydrobiopterin biosynthesis, GTP => BH4 (module M00842, complete in this genome)
1. GTP => Formamidopyrimidine nucleoside triphosphate. GTP + H2O <=> Formamidopyrimidine nucleoside triphosphate (R00428, EC 3.5.4.16). Catalysed by GTP cyclohydrolase IA: Pu (125955310).
2. Formamidopyrimidine nucleoside triphosphate => 2,5-Diaminopyrimidine nucleoside triphosphate. Formamidopyrimidine nucleoside triphosphate + H2O <=> 2,5-Diaminopyrimidine nucleoside triphosphate + Formate (R05046, EC 3.5.4.16). Catalysed by GTP cyclohydrolase IA: Pu.
3. 2,5-Diaminopyrimidine nucleoside triphosphate <=> 2,5-Diamino-6-(5'-triphosphoryl-3',4'-trihydroxy-2'-oxopentyl)-amino-4-oxopyrimidine (R05048, EC 3.5.4.16). Catalysed by GTP cyclohydrolase IA: Pu.
4. 2,5-Diamino-6-(5'-triphosphoryl-3',4'-trihydroxy-2'-oxopentyl)-amino-4-oxopyrimidine => 7,8-Dihydroneopterin 3'-triphosphate. 7,8-Dihydroneopterin 3'-triphosphate + H2O <=> 2,5-Diamino-6-(5'-triphosphoryl-3',4'-trihydroxy-2'-oxopentyl)-amino-4-oxopyrimidine (R04639, EC 3.5.4.16). Catalysed by GTP cyclohydrolase IA: Pu.
5. 7,8-Dihydroneopterin 3'-triphosphate => 6-Pyruvoyltetrahydropterin. 7,8-Dihydroneopterin 3'-triphosphate <=> 6-Pyruvoyltetrahydropterin + Triphosphate (R04286, EC 4.2.3.12). Catalysed by 6-pyruvoyltetrahydropterin/6-carboxytetrahydropterin synthase: purple (125952534).
6. 6-Pyruvoyltetrahydropterin => Tetrahydrobiopterin. Tetrahydrobiopterin + 2 NADP+ <=> 6-Pyruvoyltetrahydropterin + 2 NADPH + 2 H+ (R08208, EC 1.1.1.153). Catalysed by sepiapterin reductase: 125950162.

Molybdenum cofactor biosynthesis, GTP => molybdenum cofactor (module M00880, complete in this genome)
1. GTP => (8S)-3',8-Cyclo-7,8-dihydroguanosine 5'-triphosphate. GTP + S-Adenosyl-L-methionine + Reduced acceptor <=> (8S)-3',8-Cyclo-7,8-dihydroguanosine 5'-triphosphate + 5'-Deoxyadenosine + L-Methionine + Acceptor (R09394, EC 4.1.99.22). Catalysed by GTP 3',8-cyclase / cyclic pyranopterin monophosphate synthase: Mocs1 (125956903).
2. (8S)-3',8-Cyclo-7,8-dihydroguanosine 5'-triphosphate => Precursor Z. (8S)-3',8-Cyclo-7,8-dihydroguanosine 5'-triphosphate + H2O <=> Precursor Z + Diphosphate (R11372, EC 4.6.1.17). Catalysed by GTP 3',8-cyclase / cyclic pyranopterin monophosphate synthase: Mocs1.
3. Precursor Z => Molybdopterin. Precursor Z + 2 Thiocarboxy-[sulfur-carrier protein] <=> Molybdopterin + 2 Sulfur-carrier protein (R09395, EC 2.8.1.12). Catalysed by molybdopterin synthase catalytic subunit: Mocs2B (125951225).
4. Molybdopterin => Adenylated molybdopterin. ATP + Molybdopterin <=> Diphosphate + Adenylated molybdopterin (R09726, EC 2.7.7.75). Catalysed by gephyrin: cin (125950990).
5. Adenylated molybdopterin => Molybdoenzyme molybdenum cofactor. Adenylated molybdopterin + Molybdate <=> Molybdoenzyme molybdenum cofactor + AMP + H2O (R09735, EC 2.10.1.1). Catalysed by gephyrin: cin.

Tetrahydrofolate biosynthesis, GTP => THF (module M00126, partly present)
1. GTP => Formamidopyrimidine nucleoside triphosphate. Reaction R00428 (Pu), as in step 1 of module M00842.
2. Formamidopyrimidine nucleoside triphosphate => 2,5-Diaminopyrimidine nucleoside triphosphate. Reaction R05046 (Pu), as in step 2 of module M00842.
3. 2,5-Diaminopyrimidine nucleoside triphosphate => 2,5-Diamino-6-(5'-triphosphoryl-3',4'-trihydroxy-2'-oxopentyl)-amino-4-oxopyrimidine. Reaction R05048 (Pu), as in step 3 of module M00842.
4. 2,5-Diamino-6-(5'-triphosphoryl-3',4'-trihydroxy-2'-oxopentyl)-amino-4-oxopyrimidine => 7,8-Dihydroneopterin 3'-triphosphate. Reaction R04639 (Pu), as in step 4 of module M00842.
5. 7,8-Dihydroneopterin 3'-triphosphate => Dihydroneopterin phosphate. Reaction R04638.
6. Dihydroneopterin phosphate => 7,8-Dihydroneopterin. Reaction R04621.
- Alternative to steps 5-6: 7,8-Dihydroneopterin 3'-triphosphate => 7,8-Dihydroneopterin. 7,8-Dihydroneopterin 3'-triphosphate + 3 H2O <=> 7,8-Dihydroneopterin + 3 Orthophosphate (R04620, EC 3.1.3.1). Catalysed by alkaline phosphatase: 125955379.
7. 7,8-Dihydroneopterin => 6-(Hydroxymethyl)-7,8-dihydropterin. Reaction R03504.
8. 6-(Hydroxymethyl)-7,8-dihydropterin => 6-Hydroxymethyl-7,8-dihydropterin diphosphate. Reaction R03503.
9. From the product of step 7: 6-(Hydroxymethyl)-7,8-dihydropterin => Dihydropteroate. Reaction R03066.
10. From the product of step 8: 6-Hydroxymethyl-7,8-dihydropterin diphosphate => Dihydropteroate. Reaction R03067.
11. Dihydropteroate => Dihydrofolate. ATP + Dihydropteroate + L-Glutamate <=> ADP + Orthophosphate + Dihydrofolate (R02237, EC 6.3.2.17). Catalysed by folylpolyglutamate synthase: 125956225.
12. Dihydrofolate <=> Tetrahydrofolate. Tetrahydrofolate + NAD+ <=> Dihydrofolate + NADH + H+ (R00936, EC 1.5.1.3). Catalysed by dihydrofolate reductase: Dhfr (125949480). Alternatively: Tetrahydrofolate + NADP+ <=> Dihydrofolate + NADPH + H+ (R00939, EC 1.5.1.3). Catalysed by dihydrofolate reductase: Dhfr.

Further reactions
- 7,8-Dihydroneopterin 3'-triphosphate => 6-Carboxy-5,6,7,8-tetrahydropterin. 7,8-Dihydroneopterin 3'-triphosphate + H2O <=> 6-Carboxy-5,6,7,8-tetrahydropterin + Acetaldehyde + Triphosphate (R09959, EC 4.1.2.50). Catalysed by 6-pyruvoyltetrahydropterin/6-carboxytetrahydropterin synthase: purple.
- Dihydrofolate <=> Folate. Dihydrofolate + NAD+ <=> Folate + NADH + H+ (R02235, EC 1.5.1.3). Catalysed by dihydrofolate reductase: Dhfr.
- Folate => Tetrahydrofolate. Tetrahydrofolate + 2 NAD+ <=> Folate + 2 NADH + 2 H+ (R00937, EC 1.5.1.3). Catalysed by dihydrofolate reductase: Dhfr.
- Tetrahydrofolate <=> THF-L-glutamate. ATP + Tetrahydrofolate + L-Glutamate <=> ADP + Orthophosphate + THF-L-glutamate (R00942, EC 6.3.2.17). Catalysed by folylpolyglutamate synthase: 125956225.
- Folate => Tetrahydrofolate. Tetrahydrofolate + 2 NADP+ <=> Folate + 2 NADPH + 2 H+ (R00940, EC 1.5.1.3). Catalysed by dihydrofolate reductase: Dhfr.
- Dihydrofolate <=> Folate. Dihydrofolate + NADP+ <=> Folate + NADPH + H+ (R02236, EC 1.5.1.3). Catalysed by dihydrofolate reductase: Dhfr.
- 6-Lactoyl-5,6,7,8-tetrahydropterin => Tetrahydrobiopterin. Tetrahydrobiopterin + NADP+ <=> 6-Lactoyl-5,6,7,8-tetrahydropterin + NADPH + H+ (R01813, EC 1.1.1.153). Catalysed by sepiapterin reductase: 125950162.
- Tetrahydrobiopterin => 4a-Hydroxytetrahydrobiopterin. L-Phenylalanine + Tetrahydrobiopterin + Oxygen <=> L-Tyrosine + 4a-Hydroxytetrahydrobiopterin (R07211, EC 1.14.16.1). Catalysed by phenylalanine-4-hydroxylase: 125954688.
- 4a-Hydroxytetrahydrobiopterin => Dihydrobiopterin. 4a-Hydroxytetrahydrobiopterin <=> Dihydrobiopterin + H2O (R04734, EC 4.2.1.96). Catalysed by 4a-hydroxytetrahydrobiopterin dehydratase: Pcd (125954350).
- Dihydrobiopterin <=> Tetrahydrobiopterin. Dihydrobiopterin + NADH + H+ <=> Tetrahydrobiopterin + NAD+ (R01793, EC 1.5.1.34). Catalysed by dihydropteridine reductase: Dhpr (125951029).
- Tetrahydrobiopterin => 4a-Hydroxytetrahydrobiopterin. L-Tyrosine + Tetrahydrobiopterin + Oxygen <=> 3,4-Dihydroxy-L-phenylalanine + 4a-Hydroxytetrahydrobiopterin (R07212, EC 1.14.16.2). Catalysed by tyrosine 3-monooxygenase: ple (125955008).
- Tetrahydrobiopterin => 4a-Hydroxytetrahydrobiopterin. L-Tryptophan + Tetrahydrobiopterin + Oxygen <=> 5-Hydroxy-L-tryptophan + 4a-Hydroxytetrahydrobiopterin (R07213, EC 1.14.16.4). Catalysed by tryptophan 5-monooxygenase: Trhn (125954813).
- Dihydrobiopterin <=> Tetrahydrobiopterin. Dihydrobiopterin + NADPH + H+ <=> Tetrahydrobiopterin + NADP+ (R01794, EC 1.5.1.34). Catalysed by dihydropteridine reductase: Dhpr.
- 7,8-Dihydrobiopterin => Tetrahydrobiopterin. Tetrahydrobiopterin + NADP+ <=> 7,8-Dihydrobiopterin + NADPH + H+ (R11765, EC 1.5.1.3). Catalysed by dihydrofolate reductase: Dhfr.
- Sepiapterin => 7,8-Dihydrobiopterin. 7,8-Dihydrobiopterin + NADP+ <=> Sepiapterin + NADPH + H+ (R02975, EC 1.1.1.153). Catalysed by sepiapterin reductase: 125950162.
- 6-Pyruvoyltetrahydropterin => 6-(1'-Hydroxy-2'-oxopropyl)-tetrahydropterin. 6-(1'-Hydroxy-2'-oxopropyl)-tetrahydropterin + NADP+ <=> 6-Pyruvoyltetrahydropterin + NADPH + H+ (R11763, EC 1.1.1.153). Catalysed by sepiapterin reductase: 125950162.
- Molybdoenzyme molybdenum cofactor => Thio-molybdenum cofactor. Molybdoenzyme molybdenum cofactor + L-Cysteine + Reduced acceptor + H+ <=> Thio-molybdenum cofactor + L-Alanine + H2O + Acceptor (R11583, EC 2.8.1.9). Catalysed by molybdenum cofactor sulfurtransferase: mal (125956385).
- THF-polyglutamate <=> THF-polyglutamate. ATP + THF-polyglutamate(n) + L-Glutamate <=> ADP + Orthophosphate + THF-polyglutamate(n+1) (R04241, EC 6.3.2.17). Catalysed by folylpolyglutamate synthase: 125956225.
- THF-polyglutamate => Tetrahydrofolate. THF-polyglutamate + (n-1) H2O <=> Tetrahydrofolate + (n-1) L-Glutamate (R04242, EC 3.4.19.9). Catalysed by gamma-glutamyl hydrolase: 125958340.

Modules complete in this genome
- Tetrahydrobiopterin biosynthesis, GTP => BH4 (M00842)
- Molybdenum cofactor biosynthesis, GTP => molybdenum cofactor (M00880)
